One subsystem of phaeogem Fistulifera solaris, a genome-scale metabolic model of Fistulifera solaris: 3 reactions and 16 genes.

reaction | equation | compartment | EC | gene rule | PMID
D-myo-Inositol-1,4,5-trisphosphate 5-phosphohydrolase | H2O + D-myo-inositol (1,4,5)-trisphosphate => D-myo-inositol (1,4)-bisphosphate + phosphate | cytosol | - | (FisN_6Hh237 and FisN_6Lh237) or (FisN_8Lh222 and FisN_8Hh222) or (FisN_UnNu026 and FisN_30Lu131) | -
D-myo-Inositol-1,4-bisphosphate 1-phosphohydrolase | D-myo-inositol (1,4)-bisphosphate + H2O => phosphate + 1D-myo-inositol 4-monophosphate | cytosol | - | FisN_2Lh468 and FisN_2Hh468 | -
myo-inositol-1(or 4)-monophosphatase | 1D-myo-inositol 4-monophosphate + H2O => myo-inositol + phosphate | cytosol | - | (FisN_3Lh350 and FisN_3Lh351 and FisN_3Hh351 and FisN_3Hh350) or (FisN_12Hh239 and FisN_12Lh239) or (FisN_2Lh468 and FisN_2Hh468) or (FisN_4Hh085) or (FisN_4Lh085) | -

Genes: FisN_6Hh237, FisN_6Lh237, FisN_8Lh222, FisN_8Hh222, FisN_UnNu026, FisN_30Lu131, FisN_2Lh468, FisN_2Hh468, FisN_3Lh350, FisN_3Lh351, FisN_3Hh351, FisN_3Hh350, FisN_12Hh239, FisN_12Lh239, FisN_4Hh085, FisN_4Lh085

Subsystem: D-myo-inositol (1,4,5)-trisphosphate degradation